# Bacterial secretion system - Eubacterium maltosivorans
KEGG pathway emt03070
Organism: Eubacterium maltosivorans (Prokaryotes > Bacteria > Clostridia > Eubacterium)
Derived from the reference map by orthology, which does not show that the pathway is active here.
Class: Environmental Information Processing > Membrane transport

[Genes]
- secD (CPZ25_019100): protein translocase subunit SecD [K03072]
- CPZ25_019105: protein translocase subunit SecF [K03074]
- secE (CPZ25_018780): preprotein translocase subunit SecE [K03073]
- CPZ25_016425: preprotein translocase subunit SecG [K03075]
- CPZ25_010405: preprotein translocase subunit SecY [K03076]
- yajC (CPZ25_018500): preprotein translocase subunit YajC [K03210]
- CPZ25_013235: membrane protein insertase YidC [K03217]
- secA (CPZ25_009920): preprotein translocase subunit SecA [K03070; EC 7.4.2.8]
- CPZ25_018525: preprotein translocase subunit SecA [K03070; EC 7.4.2.8]
- CPZ25_020210: signal recognition particle-docking protein FtsY [K03110]
- CPZ25_020220: signal recognition particle protein [K03106; EC 3.6.5.4]
- CPZ25_015775: type IV secretory system conjugative DNA transfer family protein [K03205; EC 7.4.2.8]
- CPZ25_019790: type IV secretory system conjugative DNA transfer family protein [K03205; EC 7.4.2.8]
- CPZ25_002395: conjugal transfer protein TraG [K03205; EC 7.4.2.8]
